Organism: Arachis duranensis
Source: PlantRegMap
Method: promoter motif matches that lie in conserved elements or pass the FunTFBS conservation filter

Targets with a functional binding site (FunTFBS) (10):
Aradu.W9MLN, Aradu.F48KW, Aradu.80DIT, Aradu.VW1UV, Aradu.94WDB, Aradu.95XQH, Aradu.TDC45, Aradu.6U3D0, Aradu.N08YD, Aradu.7278B

Targets with a motif in a conserved element (111):
Aradu.DII8L, Aradu.M8PFR, Aradu.22647, Aradu.DVE7S, Aradu.88GDF, Aradu.FTW0W, Aradu.F40D1, Aradu.29AEB, Aradu.6NR0H, Aradu.UQ5UQ, Aradu.R4X4H, Aradu.141NL, Aradu.JF030, Aradu.EFH8P, Aradu.PY08C, Aradu.DX46F, Aradu.3QF67, Aradu.F3JW2, Aradu.N4WED, Aradu.L6509, Aradu.PV98V, Aradu.S89WL, Aradu.7908M, Aradu.HK886, Aradu.I327H,
Aradu.YJ28C, Aradu.SKS95, Aradu.D36RX, Aradu.64HDX, Aradu.215DG, Aradu.G14M4, Aradu.GH8FF, Aradu.X0I6L, Aradu.RW91L, Aradu.UW32B, Aradu.X1W4U, Aradu.91S58, Aradu.28UGC, Aradu.0168M, Aradu.NZ3L5, Aradu.0J9SH, Aradu.P7XGK, Aradu.D8UNY, Aradu.EZ25P, Aradu.VA6J0, Aradu.D5VFR, Aradu.L9TS4, Aradu.M3FDP, Aradu.K0D8U, Aradu.KSI0H,
Aradu.JGT0L, Aradu.KAZ0G, Aradu.TSK3V, Aradu.MHP8M, Aradu.L8EUY, Aradu.1WP35, Aradu.M7KAA, Aradu.TRH94, Aradu.K3K6M, Aradu.Q5EC8, Aradu.G4M3I, Aradu.FWN9T, Aradu.10CJJ, Aradu.H9EK2, Aradu.BEK4K, Aradu.HA2KM, Aradu.I4C9Q, Aradu.RF2LV, Aradu.G9W58, Aradu.YR7RF, Aradu.L2J91, Aradu.A3EFP, Aradu.786V9, Aradu.NJL3L, Aradu.XM1WL,
Aradu.17ZIX, Aradu.IC7S4, Aradu.LV7AT, Aradu.2I4G0, Aradu.LSV4Q, Aradu.B3VS2, Aradu.KS2FL, Aradu.U6HMB, Aradu.RJ0UE, Aradu.6MW2E, Aradu.RGQ6A, Aradu.N4B3B, Aradu.G19H7, Aradu.0YP72, Aradu.PJ23Y, Aradu.UAH84, Aradu.ZE30N, Aradu.HYG45, Aradu.J3LFY, Aradu.RZ8EC, Aradu.3SS5K, Aradu.3L1J2, Aradu.EC2U8, Aradu.36930, Aradu.1N9W3,
Aradu.L88EX, Aradu.A2CMF, Aradu.0H0ZC, Aradu.RBV6Z, Aradu.29H1P, Aradu.U3X2M, Aradu.268F1, Aradu.BGP6I, Aradu.XIY30, Aradu.V7KHD, Aradu.N0WEE

Regulon: Aradu.0MJ0X targets
